Organism: Arsenicicoccus oral taxon 190 F0371, genome GCF_001189535.1 (Actinomycetota); 4 of 12 orthologous groups of one pathway present.

- CpaE, Flp/Tad pilus assembly ATPase CpaE/TadZ, contains N-terminal REC/TadZ_N domain (COG4963): ADJ73_RS09085 (WP_082176866.1, 414 aa)
- CpaF, Flp/Tad pilus assembly ATPase CpaF/TadA (COG4962): ADJ73_RS07075 (WP_156188155.1, 393 aa), ADJ73_RS09150 (WP_050348020.1, 407 aa)
- TadB, Flp/Tad pilus assembly platform protein TadB (COG4965): ADJ73_RS09155 (WP_050348021.1, 288 aa), ADJ73_RS09160 (WP_050348022.1, 312 aa)
- TadC, Flp/Tad pilus assembly platform protein TadC (COG2064): ADJ73_RS07085 (WP_050347690.1, 193 aa)
Not found in this genome: CpaA (COG4960), CpaB (COG3745), CpaC (COG4964), Flp (COG3847), RcpB (COG6008), TadD (COG5010), TadE (COG4961), TadF (COG6007)

Pathway or system: Flp/Tad pili.
